S-adenosyl-L-methionine biosynthesis in Bifidobacterium callimiconis

Class: Amino-acid biosynthesis. Proteins placed by automatic annotation (unreviewed entries).

Sub-pathway: S-adenosyl-L-methionine from L-methionine
Step 1 of 1: methionine adenosyltransferase (EC 2.5.1.6). Genes: metK (D2E23_0565, A0A430FGV9)
  L-methionine + ATP + H2O = S-adenosyl-L-methionine + phosphate + diphosphate [RHEA:21080]
